EMBL GEMs Actinomadura flavalba DSM 45200: Transport
Organism: Actinomadura flavalba DSM 45200
71 reactions and 67 genes.
The model file names no subsystems; reactions are grouped by the subsystem or pathway that their identifiers have in BiGG, VMH, KEGG or MetaCyc, so a group may be only a fragment of its pathway.

- H+ [extracellular space] + 2 Hydroxymethyl phenol [extracellular space] <=> H+ [cytosol] + 2 Hydroxymethyl phenol [cytosol]. 2  hydroxymethyl phenol transport inout via proton symport, no gene assigned.
- L Arabinitol [extracellular space] <=> L Arabinitol [cytosol]. L arabinitol transport via passive diffusion, no gene assigned.
- Acetyl-cystine-bimane [cytosol] <=> Acetyl-cystine-bimane [extracellular space]. ACYSBMNt, no gene assigned.
- ATP [cytosol] + H2O [cytosol] + L-Arabinose [extracellular space] => ADP [cytosol] + L-Arabinose [cytosol] + H+ [cytosol] + Phosphate [cytosol]. L-arabinose transport via ABC system (EC 3.6.3.17), encoded by WP_018653099.1 and WP_018656768.1 and WP_026313950.1.
- L-Arabinose [extracellular space] + H+ [extracellular space] <=> L-Arabinose [cytosol] + H+ [cytosol]. L-arabinose transport via proton symport, encoded by WP_081639721.1.
- Phosphoenolpyruvate [cytosol] + Arbutin [extracellular space] => Arbutin 6-phosphate [cytosol] + Pyruvate [cytosol]. Arbutin transport via PEPPyr PTS, no gene assigned.
- Beta-Alanine [extracellular space] + H+ [extracellular space] => Beta-Alanine [cytosol] + H+ [cytosol]. Beta Alanine transport in via proton symport, encoded by WP_018658533.1.
- Bimane [cytosol] <=> Bimane [extracellular space]. BMNt, no gene assigned.
- ATP [cytosol] + H2O [cytosol] + Butanesulfonate [extracellular space] => ADP [cytosol] + H+ [cytosol] + Phosphate [cytosol] + Butanesulfonate [cytosol]. Butanesulfonate transport via ABC system, no gene assigned.
- ATP [cytosol] + Calcium [cytosol] + H2O [cytosol] => ADP [cytosol] + H+ [cytosol] + Phosphate [cytosol] + Calcium [extracellular space]. Calcium efflux  via ABC system (EC 3.6.3, 3.6.3.8), encoded by WP_018656010.1.
- Cadmium [cytosol] + H+ [extracellular space] + Potassium [extracellular space] => H+ [cytosol] + Potassium [cytosol] + Cadmium [extracellular space]. Cadminum transport out via antiport, encoded by WP_018657957.1.
- Phosphoenolpyruvate [cytosol] + Cellobiose [extracellular space] => Pyruvate [periplasm] + 6pgg c [cytosol]. Cellobiose transport via PEP:Pyr PTS, no gene assigned.
- ATP [cytosol] + H2O [cytosol] + Choline [extracellular space] => ADP [cytosol] + Choline [cytosol] + H+ [cytosol] + Phosphate [cytosol]. Choline transport via ABC system, encoded by (WP_018657891.1 and WP_018658096.1) or (WP_018655416.1 and WP_018655417.1 and WP_018655418.1 and WP_018655419.1).
- Co2+ [cytosol] <=> Co2+ [extracellular space]. Cobalt (Co+2) transport via diffusion (extracellular to cytoplasm), encoded by WP_018654458.1.
- ATP [cytosol] + H2O [cytosol] + L-Carnitine [extracellular space] => ADP [cytosol] + L-Carnitine [cytosol] + H+ [cytosol] + Phosphate [cytosol]. L-carnitine transport via ABC system, encoded by (WP_018657891.1 and WP_018658096.1) or (WP_018655416.1 and WP_018655417.1 and WP_018655418.1 and WP_018655419.1).
- Cytosine [extracellular space] + H+ [extracellular space] => Cytosine [cytosol] + H+ [cytosol]. Cytosine transport in via proton symport, encoded by WP_018654283.1.
- H+ [extracellular space] + Diacetyl [cytosol] => H+ [cytosol] + Diacetyl [extracellular space]. Diacetyl transport out via proton antiport, no gene assigned.
- ATP [cytosol] + H2O [cytosol] + Ethanesulfonate [extracellular space] => ADP [cytosol] + H+ [cytosol] + Phosphate [cytosol] + Ethanesulfonate [cytosol]. Ethanesulfonate transport via ABC system, no gene assigned.
- ATP [cytosol] + H2O [cytosol] + Fe2+ [extracellular space] => ADP [cytosol] + Fe2+ [cytosol] + H+ [cytosol] + Phosphate [cytosol]. Iron (II) transport via ABC system, encoded by WP_033424852.1 or (WP_018653863.1 and WP_018653888.1).
- ATP [cytosol] + H2O [cytosol] + Fe3+ [extracellular space] => ADP [cytosol] + Fe3+ [cytosol] + H+ [cytosol] + Phosphate [cytosol]. Iron (III) transport via ABC system (EC 3.6.3.30), encoded by WP_018653863.1 and WP_018653888.1.
- ATP [cytosol] + H2O [cytosol] + 2 Citrate [extracellular space] + Fe3+ [extracellular space] => ADP [cytosol] + 2 Citrate [cytosol] + Fe3+ [cytosol] + H+ [cytosol] + Phosphate [cytosol]. Iron  III  dicitrate transport via ABC system, encoded by WP_018653840.1 and WP_018653841.1 and WP_026313424.1.
- D-Fructose [periplasm] + H+ [periplasm] => D-Fructose [cytosol] + H+ [cytosol]. D-fructose transport in via proton symport (periplasm), encoded by WP_018658035.1.
- D-Galactonate [extracellular space] + H+ [extracellular space] <=> D-Galactonate [cytosol] + H+ [cytosol]. D-galactonate transport via proton symport, reversible, encoded by WP_018657755.1.
- D-Galactose [extracellular space] + H+ [extracellular space] => D-Galactose [cytosol] + H+ [cytosol]. D galactose transport in via proton symport, encoded by WP_018655712.1 or WP_081639721.1.
- D-Galacturonate [extracellular space] + H+ [extracellular space] <=> D-Galacturonate [cytosol] + H+ [cytosol]. D-galacturonate transport via proton symport, reversible, encoded by WP_018657755.1.
- ATP [cytosol] + H2O [cytosol] + D-Glucose [extracellular space] => ADP [cytosol] + D-Glucose [cytosol] + H+ [cytosol] + Phosphate [cytosol]. D-glucose transport via ABC system (EC 3.6.3.17), encoded by WP_018656512.1 and WP_018656513.1 and WP_081639941.1.
- Phosphoenolpyruvate [cytosol] + D-Glucose [extracellular space] => D-Glucose 6-phosphate [cytosol] + Pyruvate [cytosol]. D-glucose transport via PEP:Pyr PTS, encoded by WP_018653421.1 and WP_018653424.1.
- D-Glucuronate [extracellular space] + H+ [extracellular space] <=> D-Glucuronate [cytosol] + H+ [cytosol]. D-glucuronate transport via proton symport, reversible, encoded by WP_018657755.1.
- ATP [cytosol] + H2O [cytosol] + L-Glutamine [extracellular space] => ADP [cytosol] + L-Glutamine [cytosol] + H+ [cytosol] + Phosphate [cytosol]. L-glutamine transport via ABC system (EC 3.6.3.21), encoded by WP_018655090.1 and WP_018655091.1 and WP_018655092.1 and WP_018655093.1.
- ATP [cytosol] + H2O [cytosol] + L-Glutamate [extracellular space] => ADP [cytosol] + L-Glutamate [cytosol] + H+ [cytosol] + Phosphate [cytosol]. L-glutamate transport via ABC system (EC 3.6.3.21), encoded by WP_018654911.1 and WP_018655090.1.
- ATP [cytosol] + H2O [cytosol] + Beta-1,3/1,4-glucan (Barley, n=6, Glc beta1->3,4 Glc) [extracellular space] => ADP [cytosol] + H+ [cytosol] + Phosphate [cytosol] + Beta-1,3/1,4-glucan (Barley, n=6, Glc beta1->3,4 Glc) [cytosol]. Glucan transport via ATP transporter, no gene assigned.
- ATP [cytosol] + H2O [cytosol] + Beta-1,3/1,4-glucan (Barley, n=4, Glc beta1->3,4 Glc) [extracellular space] => ADP [cytosol] + H+ [cytosol] + Phosphate [cytosol] + Beta-1,3/1,4-glucan (Barley, n=4, Glc beta1->3,4 Glc) [cytosol]. Glucan transport via ATP transporter, no gene assigned.
- ATP [cytosol] + H2O [cytosol] + Glycine betaine [extracellular space] => ADP [cytosol] + Glycine betaine [cytosol] + H+ [cytosol] + Phosphate [cytosol]. Glycine betaine transport via ABC system, encoded by (WP_018657891.1 and WP_018658096.1) or (WP_018654497.1 and WP_018654498.1 and WP_018654499.1) or (WP_018655416.1 and WP_018655417.1 and WP_018655418.1 and WP_018655419.1).
- Glycine betaine [extracellular space] + H+ [extracellular space] <=> Glycine betaine [cytosol] + H+ [cytosol]. Glycine betaine transport via proton symport, reversible, encoded by WP_081639896.1.
- H+ [periplasm] + Hexadecanoate (n-C16:0) [periplasm] => H+ [cytosol] + Hexadecanoate (n-C16:0) [cytosol]. Hexadecanoate transport via proton symport, encoded by WP_026313572.1.
- ATP [cytosol] + H2O [cytosol] + Hexanesulfonate [extracellular space] => ADP [cytosol] + H+ [cytosol] + Phosphate [cytosol] + Hexanesulfonate [cytosol]. Hexanesulfonate transport via ABC system, no gene assigned.
- H+ [extracellular space] + Hydroquinone [extracellular space] <=> H+ [cytosol] + Hydroquinone [cytosol]. Hydroquinone transport inout via proton symport, no gene assigned.
- ATP [cytosol] + H2O [cytosol] + Isethionate [extracellular space] => ADP [cytosol] + H+ [cytosol] + Phosphate [cytosol] + Isethionate [cytosol]. Isethionate transport via ABC system, no gene assigned.
- ATP [cytosol] + H2O [cytosol] + Potassium [extracellular space] => ADP [cytosol] + H+ [cytosol] + Potassium [cytosol] + Phosphate [cytosol]. Potassium ABC transporter (EC 3.6.3.12), encoded by WP_018658102.1 and WP_018658103.1 and WP_018658104.1.
- L-Lactate [cytosol] + H+ [extracellular space] => H+ [cytosol] + L-Lactate [extracellular space]. L LACt3, encoded by WP_018656046.1.
- ATP [cytosol] + H2O [cytosol] + Laminaribiose [extracellular space] => ADP [cytosol] + H+ [cytosol] + Phosphate [cytosol] + Laminaribiose [cytosol]. Laminoribiose transport via ABC-transporter, no gene assigned.
- L-Lysine [cytosol] + H+ [extracellular space] => H+ [cytosol] + L-Lysine [extracellular space]. L lysine transport out via proton antiport reversible, encoded by WP_018658534.1.
- ATP [cytosol] + H2O [cytosol] + Maltose [extracellular space] => ADP [cytosol] + H+ [cytosol] + Maltose [cytosol] + Phosphate [cytosol]. Maltose transport via ABC system (EC 3.6.3.19), encoded by WP_018656512.1 and WP_018656513.1 and WP_081639941.1.
- ATP [cytosol] + H2O [cytosol] + Maltoheptaose [extracellular space] => ADP [cytosol] + H+ [cytosol] + Maltoheptaose [cytosol] + Phosphate [cytosol]. MALTHPabc, encoded by WP_018656512.1 and WP_018656513.1 and WP_081639941.1.
- Magnesium [extracellular space] => Magnesium [cytosol]. Magnesium transport in/out via permease (no H+), encoded by WP_018653188.1 or WP_018654458.1 or WP_018658198.1 or WP_018658339.1.
- ATP [cytosol] + H2O [cytosol] + Mn2+ [extracellular space] => ADP [cytosol] + H+ [cytosol] + Mn2+ [cytosol] + Phosphate [cytosol]. Manganese transport via ABC system (EC 3.6.3.35), encoded by WP_018655023.1 and WP_026313649.1.
- Sodium [cytosol] + 2 H+ [extracellular space] => 2 H+ [cytosol] + Sodium [extracellular space]. Sodium proton antiporter (H:NA is 2), encoded by WP_026313768.1.
- ATP [cytosol] + H2O [cytosol] + Nickel [extracellular space] => ADP [cytosol] + H+ [cytosol] + Nickel [cytosol] + Phosphate [cytosol]. Nickel transport via ABC system (EC 3.6.3.24), no gene assigned.
- H+ [extracellular space] + Nitrate [extracellular space] => H+ [cytosol] + Nitrate [cytosol]. Nitrate transport in via proton symport, no gene assigned.
- Phthiocerol dimycocerosate A (Mtb) [cytosol] => Phthiocerol dimycocerosate A (Mtb) [extracellular space]. Pdima translocase, encoded by WP_018654959.1.
- ATP [cytosol] + H2O [cytosol] + Phosphate [extracellular space] => ADP [cytosol] + H+ [cytosol] + 2 Phosphate [cytosol]. Phosphate transport via ABC system (EC 3.6.3.27), encoded by WP_018653704.1.
- ATP [cytosol] + H2O [cytosol] + L-Proline [extracellular space] => ADP [cytosol] + H+ [cytosol] + Phosphate [cytosol] + L-Proline [cytosol]. L-proline transport via ABC system, encoded by (WP_018657891.1 and WP_018658096.1) or (WP_018654497.1 and WP_018654498.1 and WP_018654499.1) or (WP_018655416.1 and WP_018655417.1 and WP_018655418.1 and WP_018655419.1).
- ATP [cytosol] + H2O [cytosol] + Putrescine [extracellular space] => ADP [cytosol] + H+ [cytosol] + Phosphate [cytosol] + Putrescine [cytosol]. Putrescine transport via ABC system (EC 3.6.3.31), encoded by WP_018655252.1 and WP_018655253.1 and WP_081639854.1 and WP_081639855.1.
- ATP [cytosol] + H2O [cytosol] + D-Ribose [extracellular space] => ADP [cytosol] + H+ [cytosol] + Phosphate [cytosol] + D-Ribose [cytosol]. D-ribose transport via ABC system (EC 3.6.3.17), encoded by WP_018656512.1 and WP_018656513.1 and WP_081639941.1.
- N Ribosylnicotinamide C11H15N2O5 [extracellular space] => N Ribosylnicotinamide C11H15N2O5 [periplasm]. Nicotinamide riboside transport into periplasm, no gene assigned.
- N Ribosylnicotinamide C11H15N2O5 [periplasm] => N Ribosylnicotinamide C11H15N2O5 [cytosol]. Nicotinamide riboside transport, encoded by WP_018658193.1.
- H+ [extracellular space] + Sulfate [extracellular space] => H+ [cytosol] + Sulfate [cytosol]. Sulfate transport in via proton symport, encoded by WP_018653201.1.
- Sulfur [extracellular space] <=> Sulfur [cytosol]. Sulfur diffusion, spontaneous (no gene).
- ATP [cytosol] + H2O [cytosol] + Sulfoacetate [extracellular space] => ADP [cytosol] + H+ [cytosol] + Phosphate [cytosol] + Sulfoacetate [cytosol]. Sulfoacetate transport via ABC system, no gene assigned.
- ATP [cytosol] + H2O [cytosol] + Taurine [extracellular space] => ADP [cytosol] + H+ [cytosol] + Phosphate [cytosol] + Taurine [cytosol]. Taurine transport via ABC system (EC 3.6.3.36), encoded by WP_018654748.1 and WP_018654884.1 and WP_018657734.1.
- H+ [extracellular space] + L-Threonine [extracellular space] <=> H+ [cytosol] + L-Threonine [cytosol]. L threonine reversible transport via proton symport, encoded by WP_018656939.1.
- ATP [cytosol] + H2O [cytosol] + Trehalose [extracellular space] => ADP [cytosol] + H+ [cytosol] + Phosphate [cytosol] + Trehalose [cytosol]. Trehalose  transport via ABC system, encoded by WP_018656512.1 and WP_018656513.1 and WP_081639941.1.
- H+ [extracellular space] + Uracil [extracellular space] => H+ [cytosol] + Uracil [cytosol]. Uracil transport in via proton symport, encoded by WP_018657307.1.
- ATP [cytosol] + H2O [cytosol] + Xylotriose [extracellular space] => ADP [cytosol] + H+ [cytosol] + Phosphate [cytosol] + Xylotriose [cytosol]. Xylotriose ABC transport, no gene assigned.
- ATP [cytosol] + H2O [cytosol] + D-Xylose [extracellular space] => ADP [cytosol] + H+ [cytosol] + Phosphate [cytosol] + D-Xylose [cytosol]. D-xylose transport via ABC system, encoded by (WP_018653582.1 and WP_018655176.1 and WP_018655178.1) or (WP_018656512.1 and WP_018656513.1 and WP_081639941.1).
- ATP [cytosol] + H2O [cytosol] + Xylobiose [extracellular space] => ADP [cytosol] + H+ [cytosol] + Phosphate [cytosol] + Xylobiose [cytosol]. Xylobiose ABC transport, no gene assigned.
- H+ [extracellular space] + D-Xylose [extracellular space] => H+ [cytosol] + D-Xylose [cytosol]. D-xylose transport in via proton symport, encoded by WP_018655712.1 or WP_081639721.1.
- ATP [cytosol] + H2O [cytosol] + Cu2+ [extracellular space] => ADP [cytosol] + Cu2+ [cytosol] + H+ [cytosol] + Phosphate [cytosol]. Copper transport via ABC system (EC 3.6.3.4), encoded by WP_018654293.1.
- ATP [cytosol] + Cu2+ [cytosol] + H2O [cytosol] => ADP [cytosol] + H+ [cytosol] + Phosphate [cytosol] + Cu2+ [extracellular space]. Copper export via ATPase (EC 3.6.3.4), encoded by WP_018654293.1.
- Zinc [cytosol] + H+ [extracellular space] + Potassium [extracellular space] => H+ [cytosol] + Potassium [cytosol] + Zinc [extracellular space]. Zinc transport out via antiport, encoded by WP_018657957.1.
- ATP [cytosol] + H2O [cytosol] + Zinc [extracellular space] => ADP [cytosol] + H+ [cytosol] + Phosphate [cytosol] + Zinc [cytosol]. Zinc transport via ABC system (EC 3.6.3.5), encoded by WP_018655023.1 and WP_026313649.1.

Genes: WP_018653099.1, WP_018656768.1, WP_026313950.1, WP_081639721.1, WP_018658533.1, WP_018656010.1, WP_018657957.1, WP_018657891.1, WP_018658096.1, WP_018655416.1, WP_018655417.1, WP_018655418.1, WP_018655419.1, WP_018654458.1, WP_018654283.1, WP_018654293.1, WP_033424852.1, WP_018653863.1, WP_018653888.1, WP_018653840.1, WP_018653841.1, WP_026313424.1, WP_018658035.1, WP_018657755.1, WP_018655712.1, WP_018656512.1, WP_018656513.1, WP_081639941.1, WP_018653421.1, WP_018653424.1, WP_018655090.1, WP_018655091.1, WP_018655092.1, WP_018655093.1, WP_018654911.1, WP_018654497.1, WP_018654498.1, WP_018654499.1, WP_081639896.1, WP_026313572.1, WP_018658102.1, WP_018658103.1, WP_018658104.1, WP_018656046.1, WP_018658534.1, WP_018653188.1, WP_018658198.1, WP_018658339.1, WP_018655023.1, WP_026313649.1, WP_026313768.1, WP_018654959.1, WP_018653704.1, WP_018655252.1, WP_018655253.1, WP_081639854.1, WP_081639855.1, WP_018658193.1, WP_018653201.1, WP_018654748.1, WP_018654884.1, WP_018657734.1, WP_018656939.1, WP_018657307.1, WP_018653582.1, WP_018655176.1, WP_018655178.1